Lipid IV(A) biosynthesis in Allobrachymonas denitrificans DSM 15123

Class: Glycolipid biosynthesis. Proteins placed by automatic annotation (unreviewed entries).

Sub-pathway: lipid IV(A) from (3R)-3-hydroxytetradecanoyl-[acyl-carrier-protein] and UDP-N-acetyl-alpha-D-glucosamine
Step 1 of 6: acyl-[acyl-carrier-protein]--UDP-N-acetylglucosamine O-acyltransferase (EC 2.3.1.129). Genes: lpxA (SAMN02745977_01861, A0A1H8IW91)
  a (3R)-hydroxyacyl-[ACP] + UDP-N-acetyl-alpha-D-glucosamine = a UDP-3-O-[(3R)-3-hydroxyacyl]-N-acetyl-alpha-D-glucosamine + holo-[ACP] [RHEA:67812]
Step 2 of 6: UDP-3-O-acyl-N-acetylglucosamine deacetylase (EC 3.5.1.108). Genes: lpxC (SAMN02745977_02025, A0A1H8JBT9)
  a UDP-3-O-[(3R)-3-hydroxyacyl]-N-acetyl-alpha-D-glucosamine + H2O = a UDP-3-O-[(3R)-3-hydroxyacyl]-alpha-D-glucosamine + acetate [RHEA:67816]
Step 4 of 6: UDP-2,3-diacylglucosamine diphosphatase (EC 3.6.1.54). Genes: lpxH (SAMN02745977_01931, A0A1H8J2G5)
  UDP-2-N,3-O-bis[(3R)-3-hydroxytetradecanoyl]-alpha-D-glucosamine + H2O = 2-N,3-O-bis[(3R)-3-hydroxytetradecanoyl]-alpha-D-glucosaminyl 1-phosphate + UMP + 2 H(+) [RHEA:25213]
Step 6 of 6: tetraacyldisaccharide 4'-kinase (EC 2.7.1.130). Genes: lpxK (SAMN02745977_00504, A0A1H8DZF1)
  a lipid A disaccharide + ATP = a lipid IVA + ADP + H(+) [RHEA:67840]
